Histidine metabolism - Candidatus Ruthia magnifica (Calyptogena magnifica)
KEGG pathway rma00340
Organism: Candidatus Ruthia magnifica (Calyptogena magnifica) (Prokaryotes > Bacteria > other Gammaproteobacteria > Ruthturnera)
Projected from a reference pathway through KEGG orthologs, so not all of it need apply to this organism.
Class: Metabolism > Amino acid metabolism

Histidine biosynthesis, PRPP => histidine (module M00026, complete in this genome)
1) 5-Phospho-alpha-D-ribose 1-diphosphate <=> 1-(5-Phospho-D-ribosyl)-ATP. 1-(5-Phospho-D-ribosyl)-ATP + Diphosphate <=> ATP + 5-Phospho-alpha-D-ribose 1-diphosphate (R01071, EC 2.4.2.17). Catalysed by ATP phosphoribosyltransferase: Rmag_0601; ATP phosphoribosyltransferase regulatory subunit: Rmag_0532.
2) 1-(5-Phospho-D-ribosyl)-ATP => Phosphoribosyl-AMP. 1-(5-Phospho-D-ribosyl)-ATP + H2O <=> Phosphoribosyl-AMP + Diphosphate (R04035, EC 3.6.1.31). Catalysed by phosphoribosyl-ATP pyrophosphohydrolase: Rmag_0288.
3) Phosphoribosyl-AMP => 5-(5-Phospho-D-ribosylaminoformimino)-1-(5-phosphoribosyl)-imidazole-4-carboxamide. Phosphoribosyl-AMP + H2O <=> 5-(5-Phospho-D-ribosylaminoformimino)-1-(5-phosphoribosyl)-imidazole-4-carboxamide (R04037, EC 3.5.4.19). Catalysed by phosphoribosyl-AMP cyclohydrolase: Rmag_0289.
4) 5-(5-Phospho-D-ribosylaminoformimino)-1-(5-phosphoribosyl)-imidazole-4-carboxamide <=> N-(5'-Phospho-D-1'-ribulosylformimino)-5-amino-1-(5''-phospho-D-ribosyl)-4-imidazolecarboxamide (R04640, EC 5.3.1.16). Catalysed by phosphoribosylformimino-5-aminoimidazole carboxamide ribotide isomerase: Rmag_0977.
5) N-(5'-Phospho-D-1'-ribulosylformimino)-5-amino-1-(5''-phospho-D-ribosyl)-4-imidazolecarboxamide => D-erythro-1-(Imidazol-4-yl)glycerol 3-phosphate. N-(5'-Phospho-D-1'-ribulosylformimino)-5-amino-1-(5''-phospho-D-ribosyl)-4-imidazolecarboxamide + L-Glutamine <=> D-erythro-1-(Imidazol-4-yl)glycerol 3-phosphate + 1-(5'-Phosphoribosyl)-5-amino-4-imidazolecarboxamide + L-Glutamate (R04558, EC 4.3.2.10). Catalysed by imidazole glycerol-phosphate synthase subunit HisF: Rmag_0028; imidazole glycerol-phosphate synthase subunit HisH: Rmag_0949.
6) D-erythro-1-(Imidazol-4-yl)glycerol 3-phosphate => 3-(Imidazol-4-yl)-2-oxopropyl phosphate. D-erythro-1-(Imidazol-4-yl)glycerol 3-phosphate <=> 3-(Imidazol-4-yl)-2-oxopropyl phosphate + H2O (R03457, EC 4.2.1.19). Catalysed by imidazoleglycerol-phosphate dehydratase: Rmag_0950.
7) 3-(Imidazol-4-yl)-2-oxopropyl phosphate <=> L-Histidinol phosphate. L-Histidinol phosphate + 2-Oxoglutarate <=> 3-(Imidazol-4-yl)-2-oxopropyl phosphate + L-Glutamate (R03243, EC 2.6.1.9). Catalysed by histidinol-phosphate aminotransferase: Rmag_0625, Rmag_0953.
8) L-Histidinol phosphate => L-Histidinol. L-Histidinol phosphate + H2O <=> L-Histidinol + Orthophosphate (R03013, EC 3.1.3.15). Catalysed by histidinol-phosphatase: Rmag_0223.
9) L-Histidinol => L-Histidinal. L-Histidinol + NAD+ <=> L-Histidinal + NADH + H+ (R03012, EC 1.1.1.23). Catalysed by histidinol dehydrogenase: Rmag_0602.
10) L-Histidinal => L-Histidine. L-Histidinal + H2O + NAD+ <=> L-Histidine + NADH + H+ (R01163, EC 1.1.1.23). Catalysed by histidinol dehydrogenase: Rmag_0602.

Further reactions
* L-Glutamate + L-Cysteine => gamma-L-Glutamyl-L-cysteine. ATP + L-Glutamate + L-Cysteine <=> ADP + Orthophosphate + gamma-L-Glutamyl-L-cysteine (R00894, EC 6.3.2.2). Catalysed by glutamate---cysteine ligase: Rmag_1015.

Modules complete in this genome
* Histidine biosynthesis, PRPP => histidine (M00026)
